Organism: Wenzhouxiangella marina. Proteins placed by automatic annotation (unreviewed entries).

Sub-pathway: (R)-pantoate from 3-methyl-2-oxobutanoate
Step 1 of 2: 3-methyl-2-oxobutanoate hydroxymethyltransferase (EC 2.1.2.11). Genes: panB (WM2015_917, A0A0K0XUD7)
  (6R)-5,10-methylene-5,6,7,8-tetrahydrofolate + 3-methyl-2-oxobutanoate + H2O = 2-dehydropantoate + (6S)-5,6,7,8-tetrahydrofolate [RHEA:11824]

Sub-pathway: beta-alanine from L-aspartate
Step 1 of 1: aspartate 1-decarboxylase (EC 4.1.1.11). Genes: panD (WM2015_576, A0A0K0XTE4)
  L-aspartate + H(+) = beta-alanine + CO2 [RHEA:19497]

Sub-pathway: (R)-pantothenate from (R)-pantoate and beta-alanine
Step 1 of 1: pantoate--beta-alanine ligase (AMP-forming) (EC 6.3.2.1). Genes: panC (WM2015_918, A0A0K0XUA7)
  (R)-pantoate + beta-alanine + ATP = (R)-pantothenate + AMP + diphosphate + H(+) [RHEA:10912]

Pathway: (R)-pantothenate biosynthesis (cofactor biosynthesis) in Wenzhouxiangella marina.
